Pathway: Glutathione metabolism - Staphylococcus hyicus
KEGG pathway shu00480
Organism: Staphylococcus hyicus (Prokaryotes > Bacteria > Bacilli > Staphylococcus)
Genes are placed on KEGG's reference pathway by orthology. The organism may not use every step.
Class: Metabolism > Metabolism of other amino acids

## Reactions
* 5-Oxoproline => L-Glutamate. ATP + 5-Oxoproline + 2 H2O <=> ADP + Orthophosphate + L-Glutamate (R00251, EC 3.5.2.9). Catalysed by 5-oxoprolinase (ATP-hydrolysing) subunit A: SHYC_06545.
* Glutathione => Glutathione disulfide. Hydrogen peroxide + 2 Glutathione <=> Glutathione disulfide + 2 H2O (R00274, EC 1.11.1.9). Catalysed by glutathione peroxidase: SHYC_07850.
* Glutathione => Cys-Gly + L-Glutamate. Glutathione + H2O <=> Cys-Gly + L-Glutamate (R00494, EC 3.4.19.13). Catalysed by gamma-glutamyltranspeptidase / glutathione hydrolase: SHYC_01535.
* Cys-Gly => Glycine + L-Cysteine. Cys-Gly + H2O <=> L-Cysteine + Glycine (R00899, EC 3.4.11.1). Catalysed by leucyl aminopeptidase: pepA (SHYC_09565).
* Glutathione + L-Amino acid => (5-L-Glutamyl)-L-amino acid + Cys-Gly. Glutathione + L-Amino acid <=> Cys-Gly + (5-L-Glutamyl)-L-amino acid (R01262, EC 2.3.2.2). Catalysed by gamma-glutamyltranspeptidase / glutathione hydrolase: SHYC_01535.
* R-S-Glutathione => R-S-Cysteinylglycine + L-Glutamate. R-S-Glutathione + H2O <=> R-S-Cysteinylglycine + L-Glutamate (R03916, EC 2.3.2.2). Catalysed by gamma-glutamyltranspeptidase / glutathione hydrolase: SHYC_01535.
* R-S-Cysteinylglycine => S-Substituted L-cysteine + Glycine. R-S-Cysteinylglycine + H2O <=> S-Substituted L-cysteine + Glycine (R04951, EC 3.4.11.1). Catalysed by leucyl aminopeptidase: pepA.
* NADP+ => NADPH. Isocitrate + NADP+ <=> 2-Oxoglutarate + CO2 + NADPH + H+ (R00267, EC 1.1.1.42). Catalysed by isocitrate dehydrogenase: icd (SHYC_06155).
* NADP+ => NADPH. 6-Phospho-D-gluconate + NADP+ <=> D-Ribulose 5-phosphate + CO2 + NADPH + H+ (R01528, EC 1.1.1.44). Catalysed by 6-phosphogluconate dehydrogenase: gnd (SHYC_07040).
* NADP+ => NADPH. beta-D-Glucose 6-phosphate + NADP+ <=> D-Glucono-1,5-lactone 6-phosphate + NADPH + H+ (R02736, EC 1.1.1.363, 1.1.1.49). Catalysed by glucose-6-phosphate 1-dehydrogenase: zwf (SHYC_07050).

## Compounds on the reference map, across all species
NADPH; NADP+; Acetyl-CoA; L-Glutamate; Glycine; Glutathione; Ascorbate; L-Ornithine; L-Cysteine; Glutathione disulfide; Putrescine; L-Amino acid; Spermidine; gamma-L-Glutamyl-L-cysteine; Spermine; RX; Cys-Gly; Cadaverine; 5-Oxoproline; Trypanothione; R-S-Glutathione; Trypanothione disulfide; Bis-gamma-glutamylcystine; (5-L-Glutamyl)-L-amino acid; Dehydroascorbate; S-Substituted L-cysteine; S-Substituted N-acetyl-L-cysteine; R-S-Cysteinylglycine; Glutathionylspermidine; Glutathionylspermine; Bis(glutathionyl)spermine; Bis(glutathionyl)spermine disulfide; Aminopropylcadaverine; Glutathionylaminopropylcadaverine; Homotrypanothione; Homotrypanothione disulfide; Tryparedoxin; Tryparedoxin disulfide

## Related pathways
* Arginine biosynthesis; Alanine, aspartate and glutamate metabolism; Cysteine and methionine metabolism; Taurine and hypotaurine metabolism; Cyanoamino acid metabolism
